Organism: Arabidopsis lyrata

Inferred computationally, by protein orthology, from the curated rice pathway; names of forms and residue numbers follow that pathway's proteins.

Steps, following the curated links (steps without a link are placed after those that make their inputs):

Step 1: Methionine adenosyltransferase
Inputs: L-Met + ATP + H2O
Outputs: AdoMet + Pi + PPi
Takes place in: cytosol
Catalyst: Homologues of S-adenosylmethionine synthetase (LOC_OS05G04510.1), methionine adenosyltransferase activity (EC 2.5.1.6)
Where:
  L-Met = L-methionine zwitterion
  AdoMet = S-adenosyl-L-methionine zwitterion
  Homologues of S-adenosylmethionine synthetase (LOC_OS05G04510.1) = any of scaffold_604104.1, fgenesh2_kg.1__164__AT1G02500.1
Follows, from another pathway: 5-methyltetrahydropteroyltriglutamate--homocysteine S-methyltransferase
Followed by: step 2

Step 2: 1-aminocyclopropane-1-carboxylate synthase
Inputs: AdoMet
Outputs: 5'-methylthioadenosine + 1-aminocyclopropane-1-carboxylate
Takes place in: cytosol
Catalyst: aminocyclopropane carboxylate synthetase, 1-aminocyclopropane-1-carboxylate synthase activity (EC 4.4.1.14)
Where:
  5'-methylthioadenosine = 5'-S-methyl-5'-thioadenosine
  1-aminocyclopropane-1-carboxylate = 1-aminocyclopropanecarboxylic acid
  aminocyclopropane carboxylate synthetase = any of Homologues of aminocyclopropane carboxylate synthase (LOC_OS04G48850.1), fgenesh2_kg.7__1625__AT4G26200.1, Homologues of aminocyclopropane carboxylase synthase (LOC_OS03G51740.1)
  Homologues of aminocyclopropane carboxylate synthase (LOC_OS04G48850.1) = any of LOC9314454, ACS2
  Homologues of aminocyclopropane carboxylase synthase (LOC_OS03G51740.1) = any of ACS11, fgenesh1_pg.C_scaffold_4000179, LOC9303005, fgenesh1_pg.C_scaffold_5001472, LOC9301057
Followed by: step 3
Leads on, in another pathway, to: 1-aminocyclopropane-1-carboxylate oxidase

Step 3: Methylthioadenosine nucleosidase
Inputs: 5'-methylthioadenosine + H2O
Outputs: 5-methylthioribose + Ade
Takes place in: cytosol
Catalyst: Homologues of MTA/SAH nucleosidase (LOC_OS06G02220.1), methylthioadenosine nucleosidase activity (EC 3.2.2.16)
Where:
  5-methylthioribose = S-methyl-5-thio-D-ribose
  Ade = adenine
  Homologues of MTA/SAH nucleosidase (LOC_OS06G02220.1) = any of LOC9302889, LOC9305194

Step 4: 5-methylthioribose-1-phosphate isomerase
Inputs: 5-methylthioribose-1-phosphate
Outputs: 5-methylthioribulose-1-phosphate
Takes place in: cytosol
Catalyst: LOC9321869, S-methyl-5-thioribose-1-phosphate isomerase activity (EC 5.3.1.23)
Where:
  5-methylthioribose-1-phosphate = S-methyl-5-thio-alpha-D-ribose 1-phosphate
  5-methylthioribulose-1-phosphate = S-methyl-5-thio-D-ribulose 1-phosphate

Members (13): ACS11, ACS2, LOC9301057, LOC9302889, LOC9303005, LOC9305194, LOC9314454, LOC9321869, fgenesh1_pg.C_scaffold_4000179, fgenesh1_pg.C_scaffold_5001472, fgenesh2_kg.1__164__AT1G02500.1, fgenesh2_kg.7__1625__AT4G26200.1, scaffold_604104.1

These steps make up the pathway: Methionine salvage pathway
Plant Reactome R-ALY-1119624; GO: L-methionine salvage (GO:0071267)

Parent pathway: Amino acid metabolism